Pathway: Toluene degradation - Shewanella rhizosphaerae
KEGG pathway srhs00623
Organism: Shewanella rhizosphaerae (Prokaryotes > Bacteria > other Gammaproteobacteria > Shewanella)
Projected from a reference pathway through KEGG orthologs, so not all of it need apply to this organism.
Class: Metabolism > Xenobiotics biodegradation and metabolism

[Reactions]
* 3-Chloro-2-methyldienelactone => 3-Chloro-2-methylmaleylacetate. 3-Chloro-2-methyldienelactone + H2O <=> 3-Chloro-2-methylmaleylacetate (R09220, EC 3.1.1.45). Catalysed by carboxymethylenebutenolidase: K0I63_04085.
* 2-Chloro-5-methyl-cis-dienelactone => 2-Chloro-5-methylmaleylacetate. 2-Chloro-5-methyl-cis-dienelactone + H2O <=> 2-Chloro-5-methylmaleylacetate (R09222, EC 3.1.1.45). Catalysed by carboxymethylenebutenolidase: K0I63_04085.
